Gut microbiome atlas model msp_1386: Folate biosynthesis
Organism: unclassified Ruminococcaceae (metagenomic species pangenome msp_1386)
4 reactions.
The model file names no subsystems; reactions are grouped by the subsystem or pathway that their identifiers have in BiGG, VMH, KEGG or MetaCyc, so a group may be only a fragment of its pathway.

1. GTP 7,8-8,9-dihydrolase (rxn00302), EC 3.5.4.16
   H2O + GTP → Formamidopyrimidine nucleoside triphosphate  (cytosol)

2. Formamidopyrimidine nucleoside triphosphate 7,8-8,9-dihydrolase (rxn03419), EC 3.5.4.16
   H2O + Formamidopyrimidine nucleoside triphosphate ⇌ Formate + H+ + 2,5-Diaminopyrimidine nucleoside triphosphate  (cytosol)

3. GTP 7,8-8,9-dihydrolase (rxn03421), EC 3.5.4.16, 6.-.-.-
   2,5-Diaminopyrimidine nucleoside triphosphate ⇌ 2,5-Diamino-6-(5'-triphosphoryl-3',4'-trihydroxy-2'-oxopentyl)- amino-4-oxopyrimidine  (cytosol)

4. 2-Amino-4-hydroxy-6-(erythro-1,2,3-trihydroxypropyl) (rxn03174), EC 3.5.4.16
   2,5-Diamino-6-(5'-triphosphoryl-3',4'-trihydroxy-2'-oxopentyl)- amino-4-oxopyrimidine → H2O + 7,8-Dihydroneopterin 3'-triphosphate  (cytosol)